One subsystem of EMBL GEMs Nitrospira moscoviensis NSP M 1, a genome-scale metabolic model of Nitrospira moscoviensis NSP M 1: 5 reactions and 4 genes.
The model file names no subsystems; reactions are grouped by the subsystem or pathway that their identifiers have in BiGG, VMH, KEGG or MetaCyc, so a group may be only a fragment of its pathway.

reaction | equation | compartment | EC | gene rule | PMID
Lacaldehyde reductase (R-propane-1,2-diol forming) | H+ + D-Lactaldehyde + Nicotinamide adenine dinucleotide - reduced <-> (R)-Propane-1,2-diol + Nicotinamide adenine dinucleotide | cytosol | 1.1.1.77 | - | -
Methylglyoxal synthase | Dihydroxyacetone phosphate -> Methylglyoxal + Phosphate | cytosol | 4.2.3.3 | none (spontaneous) | -
Aldose reductase (methylglyoxal) | H+ + Methylglyoxal + Nicotinamide adenine dinucleotide phosphate - reduced -> Acetol + Nicotinamide adenine dinucleotide phosphate | cytosol | 1.1.1.- | WP_053379574.1 or WP_053379822.1 | -
Lactoylglutathione lyase | Reduced glutathione + Methylglyoxal -> (R)-S-Lactoylglutathione | cytosol | 4.4.1.5 | WP_053378372.1 | -
Hydroxyacylglutathione hydrolase | H2O + (R)-S-Lactoylglutathione -> Reduced glutathione + H+ + D-Lactate | cytosol | 3.1.2.6 | WP_053381745.1 | -

Subsystem: Methylglyoxal Metabolism